L-arginine biosynthesis in Sphingomonas jeddahensis

Class: Amino-acid biosynthesis. Proteins placed by automatic annotation (unreviewed entries).

Sub-pathway: N(2)-acetyl-L-ornithine from L-glutamate
Step 1 of 4: amino-acid N-acetyltransferase (EC 2.3.1.1); glutamate N-acetyltransferase (EC 2.3.1.35). Genes: argJ (SPHI_01850, A0A1V2EYJ4)
  L-glutamate + acetyl-CoA = N-acetyl-L-glutamate + CoA + H(+) [RHEA:24292]
  N(2)-acetyl-L-ornithine + L-glutamate = N-acetyl-L-glutamate + L-ornithine [RHEA:15349]
Step 2 of 4: acetylglutamate kinase (EC 2.7.2.8). Genes: argB (SPHI_20030, A0A1V2ET05)
  N-acetyl-L-glutamate + ATP = N-acetyl-L-glutamyl 5-phosphate + ADP [RHEA:14629]
Step 3 of 4: N-acetyl-gamma-glutamyl-phosphate reductase (EC 1.2.1.38). Genes: argC (SPHI_18750, A0A1V2EUG1)
  N-acetyl-L-glutamate 5-semialdehyde + phosphate + NADP(+) = N-acetyl-L-glutamyl 5-phosphate + NADPH + H(+) [RHEA:21588]
Step 4 of 4: acetylornithine transaminase (EC 2.6.1.11). Genes: argD (SPHI_15160, A0A1V2EUX9)
  N(2)-acetyl-L-ornithine + 2-oxoglutarate = N-acetyl-L-glutamate 5-semialdehyde + L-glutamate [RHEA:18049]

Sub-pathway: carbamoyl phosphate from bicarbonate
Step 1 of 1: carbamoyl-phosphate synthase (glutamine-hydrolyzing) (EC 6.3.5.5). Genes: carA (SPHI_06310, A0A1V2EYG4)
  hydrogencarbonate + L-glutamine + 2 ATP + H2O = carbamoyl phosphate + L-glutamate + 2 ADP + phosphate + 2 H(+) [RHEA:18633]
  L-glutamine + H2O = L-glutamate + NH4(+) [RHEA:15889]
Step 1 of 1: carbamoyl-phosphate synthase (glutamine-hydrolyzing) (EC 6.3.5.5); carbamoyl-phosphate synthase (ammonia) (EC 6.3.4.16). Genes: carB (SPHI_06290, A0A1V2EWZ1)
  hydrogencarbonate + L-glutamine + 2 ATP + H2O = carbamoyl phosphate + L-glutamate + 2 ADP + phosphate + 2 H(+) [RHEA:18633]
  hydrogencarbonate + NH4(+) + 2 ATP = carbamoyl phosphate + 2 ADP + phosphate + 2 H(+) [RHEA:18029]

Sub-pathway: L-arginine from L-ornithine and carbamoyl phosphate
Step 2 of 3: argininosuccinate synthase (EC 6.3.4.5). Genes: argG (SPHI_25060, A0A1V2ERF1)
  L-citrulline + L-aspartate + ATP = 2-(N(omega)-L-arginino)succinate + AMP + diphosphate + H(+) [RHEA:10932]
Step 3 of 3: argininosuccinate lyase (EC 4.3.2.1). Genes: argH1 (SPHI_10010, A0A1V2EWD2)
  2-(N(omega)-L-arginino)succinate = fumarate + L-arginine [RHEA:24020]
